Galactose metabolism in Orlajensenia flava

Class: Carbohydrate metabolism. Proteins placed by automatic annotation (unreviewed entries).

Member: UDP-glucose--hexose-1-phosphate uridylyltransferase (EC 2.7.7.12). Genes: galT (E6C70_07090, A0A4S4G0X6)
  alpha-D-galactose 1-phosphate + UDP-alpha-D-glucose = alpha-D-glucose 1-phosphate + UDP-alpha-D-galactose [RHEA:13989]
Member: UDP-glucose 4-epimerase (EC 5.1.3.2). Genes: galE (E6C70_00570, A0A4S4FYZ4)
  UDP-alpha-D-glucose = UDP-alpha-D-galactose [RHEA:22168]
